# Mannose type O-glycan biosynthesis - Micropterus salmoides (largemouth bass)
KEGG pathway msam00515
Organism: Micropterus salmoides (largemouth bass) (Eukaryotes > Animals > Fishes > other Teleostei)
Derived from the reference map by orthology, which does not show that the pathway is active here.
Class: Metabolism > Glycan biosynthesis and metabolism

## O-glycan biosynthesis, mannose type (core M3) (module M00872, complete in this genome)
1. Dolichyl phosphate D-mannose + [Protein]-L-serine => (Man)1 (Ser/Thr)1. Dolichyl phosphate D-mannose + [Protein]-L-serine <=> Dolichyl phosphate + G13027 (R07620, EC 2.4.1.109). Catalysed by dolichyl-phosphate-mannose-protein mannosyltransferase: pomt1 (119891546), pomt2 (119910578).
2. (Man)1 (Ser/Thr)1 => (GlcNAc)1 (Man)1 (Ser/Thr)1. UDP-N-acetyl-D-glucosamine + G13027 <=> UDP + G13087 (R11407, EC 2.4.1.312). Catalysed by protein O-mannose beta-1,4-N-acetylglucosaminyltransferase: pomgnt2 (119898116).
3. (GlcNAc)1 (Man)1 (Ser/Thr)1 => O-mannose core M3. G13087 + UDP-N-acetyl-D-galactosamine <=> O-mannose core M3 + UDP (R12292, EC 2.4.1.313). Catalysed by beta-1,3-N-acetylgalactosaminyltransferase 2: b3galnt2 (119917470).
4. O-mannose core M3 => Phospho-core M3. O-mannose core M3 + ATP <=> Phospho-core M3 + ADP (R12293, EC 2.7.1.183). Catalysed by glycoprotein-mannosyl O6-kinase: pomk (119914310).
5. New starting compound: CTP + D-Ribitol 5-phosphate => CDP-ribitol. CTP + D-Ribitol 5-phosphate <=> Diphosphate + CDP-ribitol (R02921, EC 2.7.7.40). Catalysed by D-ribitol-5-phosphate cytidylyltransferase: crppa (119897047).
6. CDP-ribitol + Phospho-core M3 => (GalNAc)1 (GlcNAc)1 (Man)1 (Rib-ol)1 (P)2 (Ser/Thr)1. Phospho-core M3 + CDP-ribitol <=> G13093 + CMP (R12294, EC 2.7.8.-). Catalysed by fukutin: 119882098, 119894636, 119903246.
7. (GalNAc)1 (GlcNAc)1 (Man)1 (Rib-ol)1 (P)2 (Ser/Thr)1 => (GalNAc)1 (GlcNAc)1 (Man)1 (Rib-ol)2 (P)3 (Ser/Thr)1. G13093 + CDP-ribitol <=> G13094 + CMP (R12295, EC 2.7.8.-). Catalysed by fukutin-related protein: fkrp (119883449).
8. (GalNAc)1 (GlcNAc)1 (Man)1 (Rib-ol)2 (P)3 (Ser/Thr)1 => (GalNAc)1 (GlcNAc)1 (Man)1 (Rib-ol)2 (Xyl)1 (P)3 (Ser/Thr)1. UDP-D-xylose + G13094 <=> UDP + G13095 (R12244, EC 2.4.2.61). Catalysed by alpha-dystroglycan beta1,4-xylosyltransferase: rxylt1 (119894254).
9. (GalNAc)1 (GlcNAc)1 (Man)1 (Rib-ol)2 (Xyl)1 (P)3 (Ser/Thr)1 => (GalNAc)1 (GlcA)1 (GlcNAc)1 (Man)1 (Rib-ol)2 (Xyl)1 (P)3 (Ser/Thr)1. G13095 + UDP-D-glucuronate <=> G13096 + UDP (R12296, EC 2.4.1.-). Catalysed by beta-1,4-glucuronyltransferase 1: b4gat1 (119913059).
10. (GalNAc)1 (GlcA)1 (GlcNAc)1 (Man)1 (Rib-ol)2 (Xyl)1 (P)3 (Ser/Thr)1 => (GalNAc)1 (GlcA)1 (GlcNAc)1 (Man)1 (Rib-ol)2 (Xyl)2 (P)3 (Ser/Thr)1. G13096 + UDP-D-xylose <=> G13097 + UDP (R12297, EC 2.4.2.-). Catalysed by glycosyltransferase-like protein LARGE: large2 (119889988), large1 (119918036), 119918037, 119918514.
11. (GalNAc)1 (GlcA)1 (GlcNAc)1 (Man)1 (Rib-ol)2 (Xyl)2 (P)3 (Ser/Thr)1 => (GalNAc)1 (GlcA)2 (GlcNAc)1 (Man)1 (Rib-ol)2 (Xyl)2 (P)3 (Ser/Thr)1. G13097 + UDP-D-glucuronate <=> G13098 + UDP (R12298, EC 2.4.1.-). Catalysed by glycosyltransferase-like protein LARGE: large2, large1, 119918037, 119918514.

## Further reactions
- (Man)1 (Ser/Thr)1 => (GlcNAc)1 (Man)1 (Ser/Thr)1. UDP-N-acetyl-D-glucosamine + G13027 <=> UDP + G13026 (R07619, EC 2.4.1.-). Catalysed by beta-1,2-N-acetylglucosaminyltransferase: pomgnt1 (119900226).

## Other genes on the map
- b3gat1a (119883000): galactosylgalactosylxylosylprotein 3-beta-glucuronosyltransferase 1 isoform X1 [K00735; EC 2.4.1.135]
- 119892912: galactosylgalactosylxylosylprotein 3-beta-glucuronosyltransferase 1-like [K00735; EC 2.4.1.135]
- 119895935: galactosylgalactosylxylosylprotein 3-beta-glucuronosyltransferase 1 [K00735; EC 2.4.1.135]
- 119887683: CMP-N-acetylneuraminate-beta-1,4-galactoside alpha-2,3-sialyltransferase-like [K00781; EC 2.4.3.6]
- 119901316: CMP-N-acetylneuraminate-beta-1,4-galactoside alpha-2,3-sialyltransferase-like isoform X1 [K00781; EC 2.4.3.6]
- st3gal3b (119902257): ST3 beta-galactoside alpha-2,3-sialyltransferase 3b isoform X1 [K00781; EC 2.4.3.6]
- fut9a (119909917): 4-galactosyl-N-acetylglucosaminide 3-alpha-L-fucosyltransferase 9 [K03663; EC 2.4.1.152]
- 119882288: galactoside alpha-1,3-fucosyltransferase 4 [K07632; EC 2.4.1.-]
- 119884175: LOW QUALITY PROTEIN: beta-1,4-galactosyltransferase 1-like [K07966; EC 2.4.1.22, 2.4.1.90, 2.4.1.38, 2.4.1.-]
- 119908413: beta-1,4-galactosyltransferase 1-like [K07966; EC 2.4.1.22, 2.4.1.90, 2.4.1.38, 2.4.1.-]
- b4galt2 (119901943): beta-1,4-galactosyltransferase 2 [K07967; EC 2.4.1.22, 2.4.1.90, 2.4.1.38, 2.4.1.-]
- si:dkey-199f5.8 (119897191): beta-1,4-galactosyltransferase 3 [K07968; EC 2.4.1.90, 2.4.1.38, 2.4.1.-]
- b4galt3 (119905708): beta-1,4-galactosyltransferase 3 [K07968; EC 2.4.1.90, 2.4.1.38, 2.4.1.-]
- chst10 (119902805): carbohydrate 3-sulfotransferase 10 [K09674; EC 2.8.2.-]
- b3gat2 (119917316): galactosylgalactosylxylosylprotein 3-beta-glucuronosyltransferase 2 [K10157; EC 2.4.1.135]

## Modules complete in this genome
- O-glycan biosynthesis, mannose type (core M3) (M00872)
